# Clade-specific metabolism > Brassicaceae

Organism: Ceratophyllum demersum
Source: MapMan bin assignment (PLAZA 5.0)

Clade-specific metabolism > Brassicaceae > glucosinolate biosynthesis (12):
CDE02G0184 CDE02G0246 CDE02G0668 CDE02G2027 CDE02G4565 CDE04G0547 CDE04G1130 CDE05G0929 CDE05G1747 CDE09G0390 CDE11G0227 CDE11G0751

Clade-specific metabolism > Brassicaceae > glucosinolate degradation (2):
CDE04G3244, CDE07G0890

Identifier: 30.1
Parent bin: Clade-specific metabolism
Child terms with annotated genes: Clade-specific metabolism > Brassicaceae > glucosinolate biosynthesis (12); Clade-specific metabolism > Brassicaceae > glucosinolate degradation (2)
